Pyrimidine metabolism in Scytonema hofmannii PCC 7110
Subsystem of EMBL GEMs Scytonema hofmannii PCC 7110, a genome-scale metabolic model of Scytonema hofmannii PCC 7110. It holds 3 reactions and 3 genes.
The model file names no subsystems; reactions are grouped by the subsystem or pathway that their identifiers have in BiGG, VMH, KEGG or MetaCyc, so a group may be only a fragment of its pathway.

1. DCTP deaminase (DCTPD2), EC 3.5.4.13
   CTP + H+ + H2O => Ammonium + UTP  (cytosol)
   Genes: WP_026134486.1

2. Nucleoside-triphosphatase (UTP) (NTP7), EC 3.6.1.5
   H2O + UTP => H+ + Phosphate + UDP  (cytosol)
   Genes: WP_081403031.1

3. Pyruvate kinase(5) (PYK5), EC 2.7.1.40
   H+ + IDP + Phosphoenolpyruvate => ITP + Pyruvate  (cytosol)
   Genes: WP_017743486.1

Genes: WP_026134486.1, WP_081403031.1, WP_017743486.1